5-methoxycarbonylmethyl-2-thiouridine-tRNA biosynthesis in Rhizophagus irregularis DAOM 181602=DAOM 197198

Class: tRNA modification. Proteins placed by automatic annotation (unreviewed entries).

Member: tRNA carboxymethyluridine synthase (EC 2.3.1.311). Genes: GLOIN_2v1833221 (U9ULX2)
  uridine(34) in tRNA + acetyl-CoA + S-adenosyl-L-methionine + H2O = 5-(carboxymethyl)uridine(34) in tRNA + 5'-deoxyadenosine + L-methionine + CoA + 2 H(+) [RHEA:61020]
Other members. Genes: URM1 (GLOIN_2v1521803, U9T6V8), GLOIN_2v1038115 (U9U9I4), NCS2 (GLOIN_2v1766922, A0A2H5RZM6), GLOIN_2v1784559 (A0A2H5SPL8), GLOIN_2v1661235 (A0A2H5TIV6), GLOIN_2v1774072 (A0A2H5TUU7), UBA4 (GLOIN_2v1743092, A0A2P4PAB4), NCS6 (GLOIN_2v1682282, A0A2P4PEP0), GLOIN_2v1741440 (A0A2P4QIH9)
